Organism: Eucalyptus grandis
Source: MapMan bin assignment (PLAZA 5.0)

Genes assigned to this bin (4):
Eucgr.B02619, Eucgr.F03380, Eucgr.H05052, LOC104432979

MapMan bin: External stimuli response > pathogen > defense mechanisms > defensin activities > defensin (PDF2)
Identifier: 26.9.3.2.2
Parent bin: External stimuli response > pathogen > defense mechanisms > defensin activities
